Glycolysis in Geobacillus kaustophilus HTA426

Genome GCF_000009785.1 (Bacilli); 10 of 18 orthologous groups present.

- Pgi, Glucose-6-phosphate isomerase (COG0166; EC 5.3.1.9): GK_RS15030 (WP_011232395.1, 449 aa)
- PfkA, 6-phosphofructokinase, ATP- or PPi-dependent (COG0205; EC 2.7.1.11;EC 2.7.1.90): GK_RS14045 (WP_011232214.1, 319 aa)
- RbsK, 6-phosphofructokinase, ribokinase family (COG0524; EC 2.7.1.11): GK_RS07310 (WP_021321286.1, 133 aa), GK_RS07315 (WP_223812616.1, 189 aa), GK_RS09830 (WP_011231378.1, 335 aa), GK_RS10165 (WP_011231443.1, 319 aa), GK_RS16545 (WP_011232700.1, 297 aa)
- Fba, Fructose bisphosphate aldolase, class II (COG0191; EC 4.1.2.13): GK_RS09820 (WP_011231376.1, 295 aa), GK_RS17295 (WP_011232853.1, 287 aa)
- TpiA, Triosephosphate isomerase (COG0149; EC 5.3.1.1): GK_RS15640 (WP_011232526.1, 253 aa)
- GapA, Glyceraldehyde-3-phosphate dehydrogenase (COG0057; EC 1.2.1.12): GK_RS13975 (WP_011232200.1, 342 aa), GK_RS15650 (WP_011232528.1, 335 aa)
- Pgk, 3-phosphoglycerate kinase (COG0126; EC 2.7.2.3): GK_RS15645 (WP_011232527.1, 394 aa)
- GpmI, Phosphoglycerate mutase, BPG-independent (COG0696; EC 5.4.2.12): GK_RS15635 (WP_011232525.1, 511 aa)
- Eno, Enolase (COG0148; EC 4.2.1.11): GK_RS15630 (WP_011232524.1, 430 aa)
- PykF, Pyruvate kinase (COG0469; EC 2.7.1.40): GK_RS14040 (WP_011232213.1, 587 aa), GK_RS15465 (WP_231293749.1, 610 aa)
Not found in this genome: Glk (COG0837), Hxk (COG5026), OxdD (COG2140), Pfk2 (COG4809), Fba1 (COG3588), FbaB (COG1830), GpmA (COG0588), ApgM (COG3635)
